DNA replication in Chryseotalea sanaruensis

Class: Genetic information processing. Proteins placed by automatic annotation (unreviewed entries).

Member: ribonucleoside-diphosphate reductase (EC 1.17.4.1). Genes: SanaruYs_05710 (A0A401U6D3), SanaruYs_06410 (A0A401U6K3), SanaruYs_27470 (A0A401UCA6)
  a 2'-deoxyribonucleoside 5'-diphosphate + [thioredoxin]-disulfide + H2O = a ribonucleoside 5'-diphosphate + [thioredoxin]-dithiol [RHEA:23252]
Other members. Genes: SanaruYs_27480 (A0A401UC74)
